Protein sumoylation in Arachis duranensis

Class: Protein modification. Proteins placed by automatic annotation (unreviewed entries).

Other members. Genes: LOC107462929 (A0A6P4B6K2), LOC107461706 (A0A6P4BCW7), LOC107476932 (A0A6P4CKF5), LOC107462655 (A0A6P5MQ19)
